PpGpp biosynthesis in Ruminiclostridium cellobioparum subsp. termitidis CT1112

Class: Purine metabolism. Proteins placed by automatic annotation (unreviewed entries).

Sub-pathway: ppGpp from GTP
Step 1 of 2: GTP diphosphokinase (EC 2.7.6.5). Genes: CTER_0102 (S0FXL7)
  GTP + ATP = guanosine 3'-diphosphate 5'-triphosphate + AMP [RHEA:22088]

Not placed at a step:
Other members. Genes: CTER_1082 (S0FLV3)
